A KEGG organism pathway
Organism: Desulfoferula mesophila (Prokaryotes > Bacteria > Thermodesulfobacteriota > Desulfoferula)
Genes are placed on KEGG's reference pathway by orthology. The organism may not use every step.

Reactions
  L-Aspartate => 4-Phospho-L-aspartate. ATP + L-Aspartate <=> ADP + 4-Phospho-L-aspartate (R00480, EC 2.7.2.4). Catalysed by aspartate kinase: FAK_01740.
  Sulfate => Adenylyl sulfate. ATP + Sulfate <=> Diphosphate + Adenylyl sulfate (R00529, EC 2.7.7.4). Catalysed by sulfate adenylyltransferase: sat (FAK_03200).
  Pyruvate + L-Aspartate 4-semialdehyde => (2S,4S)-4-Hydroxy-2,3,4,5-tetrahydrodipicolinate. L-Aspartate 4-semialdehyde + Pyruvate <=> (2S,4S)-4-Hydroxy-2,3,4,5-tetrahydrodipicolinate + H2O (R10147, EC 4.3.3.7). Catalysed by 4-hydroxy-tetrahydrodipicolinate synthase: FAK_01420, FAK_11650, dapA (FAK_20190), FAK_22160, dapA (FAK_30510).
  (2S,4S)-4-Hydroxy-2,3,4,5-tetrahydrodipicolinate => 2,3,4,5-Tetrahydrodipicolinate. 2,3,4,5-Tetrahydrodipicolinate + NAD+ + H2O <=> (2S,4S)-4-Hydroxy-2,3,4,5-tetrahydrodipicolinate + NADH + H+ (R04198, EC 1.17.1.8). Catalysed by 4-hydroxy-tetrahydrodipicolinate reductase: dapB (FAK_20200).
  (2S,4S)-4-Hydroxy-2,3,4,5-tetrahydrodipicolinate => 2,3,4,5-Tetrahydrodipicolinate. 2,3,4,5-Tetrahydrodipicolinate + NADP+ + H2O <=> (2S,4S)-4-Hydroxy-2,3,4,5-tetrahydrodipicolinate + NADPH + H+ (R04199, EC 1.17.1.8). Catalysed by 4-hydroxy-tetrahydrodipicolinate reductase: dapB.

Other genes on the map
  asd (FAK_33230): aspartate-semialdehyde dehydrogenase [K00133; EC 1.2.1.11]

Name of this pathway: Monobactam biosynthesis - Desulfoferula mesophila
KEGG pathway dmp00261
Class: Metabolism > Biosynthesis of other secondary metabolites
